Pathway: Inositol phosphate metabolism - Pandoraea thiooxydans
KEGG pathway ptx00562
Organism: Pandoraea thiooxydans (Prokaryotes > Bacteria > Betaproteobacteria > Pandoraea)
The steps and any description are KEGG's general ones. This genome's genes are matched to them by orthology.
Class: Metabolism > Carbohydrate metabolism

Reactions:
  1D-myo-Inositol 3-phosphate => myo-Inositol. 1D-myo-Inositol 3-phosphate + H2O <=> myo-Inositol + Orthophosphate (R01187, EC 3.1.3.25). Catalysed by myo-inositol-1(or 4)-monophosphatase: ABW99_10050.
  1-Phosphatidyl-D-myo-inositol => Inositol 1-phosphate. 1-Phosphatidyl-D-myo-inositol + H2O <=> Inositol 1-phosphate + 1,2-Diacyl-sn-glycerol (R03332, EC 3.1.4.3). Catalysed by phospholipase C: ABW99_03960, ABW99_15810.
  Inositol 1-phosphate => myo-Inositol. Inositol 1-phosphate + H2O <=> myo-Inositol + Orthophosphate (R01185, EC 3.1.3.25). Catalysed by myo-inositol-1(or 4)-monophosphatase: ABW99_10050.
  3-Oxopropanoate => Acetyl-CoA. 3-Oxopropanoate + CoA + NAD+ <=> Acetyl-CoA + CO2 + NADH + H+ (R00705, EC 1.2.1.18, 1.2.1.27). Catalysed by malonate-semialdehyde dehydrogenase (acetylating) / methylmalonate-semialdehyde dehydrogenase: ABW99_17080.
  3-Oxopropanoate => Acetyl-CoA. 3-Oxopropanoate + CoA + NADP+ <=> Acetyl-CoA + CO2 + NADPH + H+ (R00706, EC 1.2.1.18). Catalysed by malonate-semialdehyde dehydrogenase (acetylating) / methylmalonate-semialdehyde dehydrogenase: ABW99_17080.
  Glycerone phosphate => D-Glyceraldehyde 3-phosphate. D-Glyceraldehyde 3-phosphate <=> Glycerone phosphate (R01015, EC 5.3.1.1). Catalysed by triosephosphate isomerase (TIM): ABW99_10375.
  myo-Inositol 4-phosphate => myo-Inositol. myo-Inositol 4-phosphate + H2O <=> myo-Inositol + Orthophosphate (R01186, EC 3.1.3.25). Catalysed by myo-inositol-1(or 4)-monophosphatase: ABW99_10050.
